Alternate Carbon Metabolism in Hyphomicrobium nitrativorans NL23
Subsystem of EMBL GEMs Hyphomicrobium nitrativorans NL23, a genome-scale metabolic model of Hyphomicrobium nitrativorans NL23. It holds 54 reactions and 47 genes.
The model file names no subsystems; reactions are grouped by the subsystem or pathway that their identifiers have in BiGG, VMH, KEGG or MetaCyc, so a group may be only a fragment of its pathway.

1. S-Propane-1,2-diol facilitated transport (12PPDt)
   (S)-Propane-1,2-diol [extracellular space] <-> (S)-Propane-1,2-diol [cytosol]
   Genes: WP_023788728.1

2. Lacaldehyde reductase (S-propane-1,2-diol forming) (LCARS), EC 1.1.1.77
   H+ + L-Lactaldehyde + Nicotinamide adenine dinucleotide - reduced <-> (S)-Propane-1,2-diol + Nicotinamide adenine dinucleotide  (cytosol)

3. 2-dehydro-D-gluconate reductase (NADH) (2DGLCNRx)
   H+ + Nicotinamide adenine dinucleotide - reduced + 2-Dehydro-D-gluconate -> D-Gluconate + Nicotinamide adenine dinucleotide  (cytosol)
   Genes: WP_023786667.1

4. 5-dehydro-D-gluconate reductase (5DGLCNR), EC 1.1.1.69
   5-Dehydro-D-gluconate + H+ + Nicotinamide adenine dinucleotide phosphate - reduced <-> D-Gluconate + Nicotinamide adenine dinucleotide phosphate  (cytosol)
   Genes: WP_023787414.1

5. 2-dehydro-D-gluconate reductase (NADPH) (2DGLCNRy), EC 1.1.1.215
   H+ + Nicotinamide adenine dinucleotide phosphate - reduced + 2-Dehydro-D-gluconate -> D-Gluconate + Nicotinamide adenine dinucleotide phosphate  (cytosol)
   Genes: WP_023786667.1

6. Arabinose-5-phosphate isomerase (A5PISO), EC 5.3.1.13
   D-Ribulose 5-phosphate <-> D-Arabinose 5-phosphate  (cytosol)
   Genes: WP_023785550.1

7. Alcohol dehydrogenase (methanol) (ALCD1), EC 1.1.1.244
   Methanol + Nicotinamide adenine dinucleotide <-> Formaldehyde + H+ + Nicotinamide adenine dinucleotide - reduced  (cytosol)

8. Aldehyde dehydrogenase (acetaldehyde, NAD) (ALDD2x), EC 1.2.1.5
   Acetaldehyde + H2O + Nicotinamide adenine dinucleotide -> Acetate + 2 H+ + Nicotinamide adenine dinucleotide - reduced  (cytosol)
   Genes: WP_023787884.1

9. Aldehyde dehydrogenase (acetaldehyde, NADP) (ALDD2y), EC 1.2.1.5
   Acetaldehyde + H2O + Nicotinamide adenine dinucleotide phosphate -> Acetate + 2 H+ + Nicotinamide adenine dinucleotide phosphate - reduced  (cytosol)
   Genes: WP_023787884.1

10. Aldehyde dehydrogenase (propanal, NADP) (ALDD3y)
   H2O + Nicotinamide adenine dinucleotide phosphate + Propanal -> 2 H+ + Nicotinamide adenine dinucleotide phosphate - reduced + Propionate (n-C3:0)  (cytosol)
   Genes: WP_023787884.1

11. Acetate-CoA ligase (ADP-forming) (ACCOAL), EC 6.2.1.13
   ATP + Coenzyme A + Propionate (n-C3:0) -> ADP + Phosphate + Propanoyl-CoA  (cytosol)
   Genes: WP_023785681.1

12. Pyruvate synthase (POR3b)
   2-Oxobutanoate + Coenzyme A + Ferredoxin (oxidized form 4:2) <-> CO2 + H+ + Propanoyl-CoA + Ferredoxin (reduced form 4:2)  (cytosol)

13. N-acetyl-D-mannosamine kinase (AMANK), EC 2.7.1.60
   N-Acetyl-D-mannosamine + ATP -> N-Acetyl-D-mannosamine 6-phosphate + ADP + H+  (cytosol)
   Genes: WP_023785464.1

14. N-acetylmannosamine 6-phosphate epimerase (AMANAPEr), EC 5.1.3.9
   N-Acetyl-D-mannosamine 6-phosphate <-> N-Acetyl-D-glucosamine 6-phosphate  (cytosol)

15. L-fucose isomerase (ARABDI), EC 5.3.1.3
   D Arabinose <-> D-Ribulose  (cytosol)
   Genes: WP_023785755.1

16. 3,5-cyclic-nucleotide phosphodiesterase (CDGUNPD)
   H2O + Cyclic diguanosine monophosphate -> H+ + 5-Phosphoguanylyl(3->5)guanosine  (cytosol)
   Genes: WP_023787762.1 or WP_023788199.1 or WP_023788710.1 or WP_051388550.1 or WP_081717735.1 or WP_081717874.1

17. Cytidine hydrolase (CYTDH), EC 3.2.2.8
   Cytidine + H2O -> Cytosine + D-Ribose  (cytosol)

18. Ribokinase (RBK), EC 2.7.1.15
   ATP + D-Ribose -> ADP + H+ + Alpha-D-Ribose 5-phosphate  (cytosol)
   Genes: WP_023788195.1

19. D(-)-tartrate dehydratase (DTARTD), EC 4.2.1.81
   D-tartrate -> H2O + Oxaloacetate  (cytosol)
   Genes: WP_041318394.1

20. Fatty acid oxidation (Butanoyl-CoA ) (FAO4)
   Butanoyl-CoA + Flavin adenine dinucleotide oxidized + H2O + Nicotinamide adenine dinucleotide -> Acetoacetyl-CoA + Flavin adenine dinucleotide reduced + H+ + Nicotinamide adenine dinucleotide - reduced  (cytosol)
   Genes: WP_023787655.1 and WP_023787656.1

21. Beta-fructofuranosidase (FFSD), EC 3.2.1.26
   H2O + Sucrose 6-phosphate -> D-Fructose + D-Glucose 6-phosphate  (cytosol)

22. Hexokinase (D-fructose:ATP) (HEX7), EC 2.7.1.4
   ATP + D-Fructose -> ADP + D-Fructose 6-phosphate + H+  (cytosol)
   Genes: WP_023787393.1

23. Mannose-6-phosphate isomerase (MAN6PI), EC 5.3.1.8
   D-Mannose 6-phosphate <-> D-Fructose 6-phosphate  (cytosol)
   Genes: WP_023786385.1

24. Phosphoglucomutase (PGMT), EC 5.4.2.5
   D-Glucose 1-phosphate <-> D-Glucose 6-phosphate  (cytosol)
   Genes: WP_081717630.1

25. Alpha,alpha-trehalose-phosphate synthase (UDP-forming) (TRE6PS), EC 2.4.1.15
   D-Glucose 6-phosphate + UDPglucose -> H+ + Alpha,alpha'-Trehalose 6-phosphate + UDP  (cytosol)
   Genes: WP_023788194.1

26. Trehalose-phosphatase (TRE6PP), EC 3.1.3.12
   H2O + Alpha,alpha'-Trehalose 6-phosphate -> Phosphate + Trehalose  (cytosol)
   Genes: WP_081717748.1

27. Alpha,alpha-trehalase (TREH), EC 3.2.1.28
   H2O + Trehalose -> 2 D-Glucose  (cytosol)

28. Fructose-1-phosphate kinase (FRUK), EC 2.7.1.56
   ATP + D-Fructose 1-phosphate -> ADP + D-Fructose 1,6-bisphosphate + H+  (cytosol)

29. Glycerol-3-phosphate dehydrogenase (NADP) (G3PD2), EC 1.1.1.94
   Glycerol 3-phosphate + Nicotinamide adenine dinucleotide phosphate <-> Dihydroxyacetone phosphate + H+ + Nicotinamide adenine dinucleotide phosphate - reduced  (cytosol)
   Genes: WP_023785688.1

30. Glucosamine-6-phosphate deaminase (G6PDA), EC 3.5.99.6
   D-Glucosamine 6-phosphate + H2O -> D-Fructose 6-phosphate + Ammonium  (cytosol)

31. Aldose-1-epimerase (GALM2pp), EC 5.1.3.3
   Beta D-Galactose -> D-Galactose  (periplasm)
   Genes: WP_023787897.1

32. Hydroxypyruvate isomerase (HPYRI), EC 5.3.1.22
   Hydroxypyruvate <-> 2-Hydroxy-3-oxopropanoate  (cytosol)
   Genes: WP_023788699.1

33. Tartronate semialdehyde reductase (TRSARr), EC 1.1.1.60
   2-Hydroxy-3-oxopropanoate + H+ + Nicotinamide adenine dinucleotide - reduced <-> (R)-Glycerate + Nicotinamide adenine dinucleotide  (cytosol)
   Genes: WP_023787645.1

34. Hydroxypyruvate reductase (NADH) (HPYRRx), EC 1.1.1.81
   H+ + Hydroxypyruvate + Nicotinamide adenine dinucleotide - reduced -> (R)-Glycerate + Nicotinamide adenine dinucleotide  (cytosol)
   Genes: WP_023785925.1 or WP_023786667.1

35. Hydroxypyruvate reductase (NADPH) (HPYRRy), EC 1.1.1.81
   H+ + Hydroxypyruvate + Nicotinamide adenine dinucleotide phosphate - reduced -> (R)-Glycerate + Nicotinamide adenine dinucleotide phosphate  (cytosol)
   Genes: WP_023786667.1

36. Lactaldehyde dehydrogenase (LCADi), EC 1.2.1.22
   H2O + L-Lactaldehyde + Nicotinamide adenine dinucleotide -> 2 H+ + L-Lactate + Nicotinamide adenine dinucleotide - reduced  (cytosol)
   Genes: WP_023786803.1 or WP_023787884.1

37. 2-methylcitrate dehydratase (MCITD), EC 4.2.1.79
   2-Methylcitrate -> Cis-2-Methylaconitate + H2O  (cytosol)

38. 2-methylisocitrate dehydratase (MICITDr), EC 4.2.1.99
   Cis-2-Methylaconitate + H2O <-> Methylisocitrate  (cytosol)
   Genes: WP_023785793.1

39. Methylmalonyl-CoA mutase (MMM)
   Succinyl-CoA -> (S)-Methylmalonyl-CoA  (cytosol)
   Genes: WP_023788770.1

40. Methylmalonyl-CoA decarboxylase (MMCD), EC 4.1.1.9
   H+ + (S)-Methylmalonyl-CoA -> CO2 + Propanoyl-CoA  (cytosol)

41. Methylmalonyl-CoA epimerase (MME), EC 5.1.99.1
   (R)-Methylmalonyl-CoA <-> (S)-Methylmalonyl-CoA  (cytosol)
   Genes: WP_023788489.1

42. Methylmalonyl-CoA mutase (MMM2), EC 5.4.99.2
   Succinyl-CoA -> (R)-Methylmalonyl-CoA  (cytosol)
   Genes: WP_023788770.1 or (WP_023788316.1 and WP_023788317.1)

43. Phosphoglycolate phosphatase (PGLYCP), EC 3.1.3.18
   2-Phosphoglycolate + H2O -> Glycolate + Phosphate  (cytosol)
   Genes: WP_023788070.1 or WP_041318318.1 or WP_081717710.1

44. Glycolate oxidase (GLYCTO2)
   Glycolate + Ubiquinone-8 -> Glyoxylate + Ubiquinol-8  (cytosol)
   Genes: (WP_023786540.1 and WP_023786541.1) or (WP_023786540.1 and WP_023786541.1 and WP_023786542.1)

45. Glycolate oxidase (GLYCTO3)
   Glycolate + Menaquinone 8 -> Glyoxylate + Menaquinol 8  (cytosol)
   Genes: (WP_023786540.1 and WP_023786541.1) or (WP_023786540.1 and WP_023786541.1 and WP_023786542.1)

46. Glycolate oxidase (GLYCTO4)
   2-Demethylmenaquinone 8 + Glycolate -> 2-Demethylmenaquinol 8 + Glyoxylate  (cytosol)
   Genes: (WP_023786540.1 and WP_023786541.1) or (WP_023786540.1 and WP_023786541.1 and WP_023786542.1)

47. Phosphomannomutase (PMANM), EC 5.4.2.8
   D-Mannose 1-phosphate <-> D-Mannose 6-phosphate  (cytosol)
   Genes: WP_023787740.1

48. Mannose 6-phosphate phosphatase (MN6PP)
   H2O + D-Mannose 6-phosphate -> D-Mannose + Phosphate  (cytosol)
   Genes: WP_023787296.1

49. Hexokinase (D-mannose:ATP) (HEX4), EC 2.7.1.7
   ATP + D-Mannose -> ADP + H+ + D-Mannose 6-phosphate  (cytosol)

50. UDPglucose 4-epimerase (UDPG4E), EC 5.1.3.2
   UDPglucose <-> UDPgalactose  (cytosol)
   Genes: WP_023785541.1 or WP_023788229.1

51. Gamma-glutamyl-gamma aminobutyric acid dehydrogenase (GGGABADr), EC 1.2.1.-
   Gamma-glutamyl-gamma-butyraldehyde + H2O + Nicotinamide adenine dinucleotide phosphate <-> Gamma-glutamyl-gamma aminobutyric acid + 2 H+ + Nicotinamide adenine dinucleotide phosphate - reduced  (cytosol)

52. Gamma-glutamyl-gamma-aminobutyric acid hydrolase (GGGABAH), EC 3.5.1.94
   Gamma-glutamyl-gamma aminobutyric acid + H2O -> 4-Aminobutanoate + L-Glutamate  (cytosol)
   Genes: WP_023787442.1

53. Gamma glutamyl putrescine synthase (GGPTRCS), EC 6.3.1.11
   ATP + L-Glutamate + Putrescine -> ADP + Gamma-glutamyl-putrescine + H+ + Phosphate  (cytosol)
   Genes: WP_023787441.1

54. Gamma glutamyl putrescine oxidase (GGPTRCO)
   Gamma-glutamyl-putrescine + H2O + O2 -> Gamma-glutamyl-gamma-butyraldehyde + Hydrogen peroxide + Ammonium  (cytosol)
   Genes: WP_081717855.1

Genes: WP_023788728.1, WP_023786667.1, WP_023787414.1, WP_023785550.1, WP_023785681.1, WP_023787884.1, WP_023785464.1, WP_023785755.1, WP_023787762.1, WP_023788199.1, WP_023788710.1, WP_051388550.1, WP_081717735.1, WP_081717874.1, WP_041318394.1, WP_023787655.1, WP_023787656.1, WP_023785688.1, WP_023787897.1, WP_023787442.1, WP_081717855.1, WP_023787441.1, WP_023786540.1, WP_023786541.1, WP_023786542.1, WP_023787393.1, WP_023788699.1, WP_023785925.1, WP_023786803.1, WP_023786385.1, WP_023785793.1, WP_023788489.1, WP_023788770.1, WP_023788316.1, WP_023788317.1, WP_023787296.1, WP_023788070.1, WP_041318318.1, WP_081717710.1, WP_081717630.1, WP_023787740.1, WP_023788195.1, WP_081717748.1, WP_023788194.1, WP_023787645.1, WP_023785541.1, WP_023788229.1